Lipoprotein biosynthesis (diacylglyceryl transfer) in Kosakonia oryzendophytica

Class: Protein modification. Proteins placed by automatic annotation (unreviewed entries).

Member: phosphatidylglycerol--prolipoprotein diacylglyceryl transferase (EC 2.5.1.145). Genes: lgt (GA0061071_108131, A0A1C4CPQ2)
  L-cysteinyl-[prolipoprotein] + a 1,2-diacyl-sn-glycero-3-phospho-(1'-sn-glycerol) = an S-1,2-diacyl-sn-glyceryl-L-cysteinyl-[prolipoprotein] + sn-glycerol 1-phosphate + H(+) [RHEA:56712]
